Nucleotide excision repair - Xanthomonas rydalmerensis
KEGG pathway xry03420
Organism: Xanthomonas rydalmerensis (Prokaryotes > Bacteria > other Gammaproteobacteria > Xanthomonas)
Projected from a reference pathway through KEGG orthologs, so not all of it need apply to this organism.
Only part of this genome's gene assignments is listed here.
Class: Genetic Information Processing > Replication and repair

[Genes]
  ligA (QN244_09210): DNA ligase (NAD+) [K01972; EC 6.5.1.2]
  polA (QN244_20800): DNA polymerase I [K02335; EC 2.7.7.7]
  uvrA (QN244_15345): excinuclease ABC subunit UvrA [K03701]
  uvrB (QN244_07985): excinuclease ABC subunit B [K03702]
  uvrC (QN244_12480): excinuclease ABC subunit C [K03703]
  mfd (QN244_13300): transcription-repair coupling factor (superfamily II helicase) [K03723; EC 5.6.2.4]
